Eucgr.H02094 targets
Eucalyptus grandis, PlantRegMap

Method: promoter scan with the factor's binding motif, no further support

Genes with the motif in their promoter (729):
Eucgr.A00093, Eucgr.A00110, Eucgr.A00221, Eucgr.A00426, Eucgr.A00427, Eucgr.A00501, Eucgr.A00522, Eucgr.A00719, Eucgr.A00844, Eucgr.A00855, Eucgr.A00872, Eucgr.A00890, Eucgr.A00992, Eucgr.A01108, Eucgr.A01129, Eucgr.A01172, Eucgr.A01195, Eucgr.A01217, Eucgr.A01218, Eucgr.A01273, Eucgr.A01326, Eucgr.A01327, Eucgr.A01334, Eucgr.A01336, Eucgr.A01341,
Eucgr.A01343, Eucgr.A01344, Eucgr.A01347, Eucgr.A01348, Eucgr.A01352, Eucgr.A01353, Eucgr.A01354, Eucgr.A01432, Eucgr.A01440, Eucgr.A01563, Eucgr.A01630, Eucgr.A01632, Eucgr.A01681, Eucgr.A01710, Eucgr.A01819, Eucgr.A01853, Eucgr.A01880, Eucgr.A01897, Eucgr.A01993, Eucgr.A02089, Eucgr.A02128, Eucgr.A02240, Eucgr.A02277, Eucgr.A02386, Eucgr.A02521,
Eucgr.A02635, Eucgr.A02717, Eucgr.A02793, Eucgr.A02821, Eucgr.A02859, Eucgr.A02932, Eucgr.A02937, Eucgr.B00275, Eucgr.B00278, Eucgr.B00281, Eucgr.B00282, Eucgr.B00360, Eucgr.B00516, Eucgr.B00539, Eucgr.B00656, Eucgr.B00695, Eucgr.B00706, Eucgr.B00887, Eucgr.B01066, Eucgr.B01230, Eucgr.B01238, Eucgr.B01292, Eucgr.B01376, Eucgr.B01411, Eucgr.B01414,
Eucgr.B01416, Eucgr.B01423, Eucgr.B01461, Eucgr.B01482, Eucgr.B01628, Eucgr.B01669, Eucgr.B01731, Eucgr.B01811, Eucgr.B02236, Eucgr.B02238, Eucgr.B02264, Eucgr.B02267, Eucgr.B02273, Eucgr.B02275, Eucgr.B02355, Eucgr.B02403, Eucgr.B02467, Eucgr.B02546, Eucgr.B02594, Eucgr.B02626, Eucgr.B02711, Eucgr.B02721, Eucgr.B02825, Eucgr.B02828, Eucgr.B02859,
Eucgr.B02862, Eucgr.B02870, Eucgr.B02877, Eucgr.B02881, Eucgr.B02942, Eucgr.B02974, Eucgr.B02986, Eucgr.B03010, Eucgr.B03051, Eucgr.B03083, Eucgr.B03102, Eucgr.B03161, Eucgr.B03168, Eucgr.B03204, Eucgr.B03237, Eucgr.B03293, Eucgr.B03375, Eucgr.B03412, Eucgr.B03427, Eucgr.B03432, Eucgr.B03434, Eucgr.B03445, Eucgr.B03460, Eucgr.B03504, Eucgr.B03509,
Eucgr.B03618, Eucgr.B03703, Eucgr.B03793, Eucgr.B03794, Eucgr.B03815, Eucgr.B03838, Eucgr.B03950, Eucgr.B03981, Eucgr.B03986, Eucgr.B04034, Eucgr.C00007, Eucgr.C00146, Eucgr.C00179, Eucgr.C00181, Eucgr.C00204, Eucgr.C00272, Eucgr.C00290, Eucgr.C00312, Eucgr.C00355, Eucgr.C00384, Eucgr.C00645, Eucgr.C00726, Eucgr.C00728, Eucgr.C00757, Eucgr.C00792,
Eucgr.C00960, Eucgr.C00965, Eucgr.C01089, Eucgr.C01251, Eucgr.C01260, Eucgr.C01362, Eucgr.C01400, Eucgr.C01405, Eucgr.C01410, Eucgr.C01413, Eucgr.C01415, Eucgr.C01418, Eucgr.C01428, Eucgr.C01440, Eucgr.C01454, Eucgr.C01515, Eucgr.C01516, Eucgr.C01816, Eucgr.C02029, Eucgr.C02031, Eucgr.C02048, Eucgr.C02141, Eucgr.C02181, Eucgr.C02249, Eucgr.C02259,
Eucgr.C02315, Eucgr.C02640, Eucgr.C02666, Eucgr.C02667, Eucgr.C02668, Eucgr.C02731, Eucgr.C02735, Eucgr.C02831, Eucgr.C02957, Eucgr.C03292, Eucgr.C03308, Eucgr.C03359, Eucgr.C03434, Eucgr.C03814, Eucgr.C03920, Eucgr.C03957, Eucgr.C04005, Eucgr.C04091, Eucgr.C04182, Eucgr.C04183, Eucgr.C04236, Eucgr.C04261, Eucgr.C04268, Eucgr.D00004, Eucgr.D00103,
Eucgr.D00245, Eucgr.D00285, Eucgr.D00438, Eucgr.D00600, Eucgr.D00664, Eucgr.D00705, Eucgr.D00735, Eucgr.D00738, Eucgr.D00821, Eucgr.D00834, Eucgr.D00838, Eucgr.D01298, Eucgr.D01360, Eucgr.D01395, Eucgr.D01599, Eucgr.D01624, Eucgr.D01626, Eucgr.D01628, Eucgr.D01751, Eucgr.D01779, Eucgr.D01808, Eucgr.D01813, Eucgr.D01846, Eucgr.D01849, Eucgr.D01947,
Eucgr.D01951, Eucgr.D01973, Eucgr.D02006, Eucgr.D02070, Eucgr.D02127, Eucgr.D02196, Eucgr.D02327, Eucgr.D02464, Eucgr.D02470, Eucgr.D02499, Eucgr.D02607, Eucgr.D02629, Eucgr.D02649, Eucgr.E00065, Eucgr.E00117, Eucgr.E00282, Eucgr.E00396, Eucgr.E00457, Eucgr.E00513, Eucgr.E00528, Eucgr.E00539, Eucgr.E00594, Eucgr.E00716, Eucgr.E00844, Eucgr.E00938,
Eucgr.E01036, Eucgr.E01087, Eucgr.E01100, Eucgr.E01120, Eucgr.E01153, Eucgr.E01172, Eucgr.E01244, Eucgr.E01325, Eucgr.E01335, Eucgr.E01366, Eucgr.E01417, Eucgr.E01426, Eucgr.E01507, Eucgr.E01600, Eucgr.E01921, Eucgr.E01998, Eucgr.E01999, Eucgr.E02144, Eucgr.E02148, Eucgr.E02154, Eucgr.E02278, Eucgr.E02301, Eucgr.E02360, Eucgr.E02387, Eucgr.E02403,
Eucgr.E02454, Eucgr.E02465, Eucgr.E02543, Eucgr.E02566, Eucgr.E02687, Eucgr.E02753, Eucgr.E02984, Eucgr.E03114, Eucgr.E03153, Eucgr.E03224, Eucgr.E03239, Eucgr.E03241, Eucgr.E03305, Eucgr.E03310, Eucgr.E03348, Eucgr.E03350, Eucgr.E03353, Eucgr.E03521, Eucgr.E03534, Eucgr.E03557, Eucgr.E03669, Eucgr.E03670, Eucgr.E03874, Eucgr.E04058, Eucgr.E04206,
Eucgr.E04313, Eucgr.E04318, Eucgr.F00133, Eucgr.F00157, Eucgr.F00193, Eucgr.F00222, Eucgr.F00233, Eucgr.F00299, Eucgr.F00329, Eucgr.F00404, Eucgr.F00427, Eucgr.F00447, Eucgr.F00718, Eucgr.F00745, Eucgr.F00758, Eucgr.F00950, Eucgr.F01050, Eucgr.F01086, Eucgr.F01091, Eucgr.F01106, Eucgr.F01175, Eucgr.F01231, Eucgr.F01245, Eucgr.F01625, Eucgr.F01633,
Eucgr.F01640, Eucgr.F01642, Eucgr.F01676, Eucgr.F01712, Eucgr.F01785, Eucgr.F01814, Eucgr.F01828, Eucgr.F01961, Eucgr.F02174, Eucgr.F02177, Eucgr.F02203, Eucgr.F02234, Eucgr.F02296, Eucgr.F02443, Eucgr.F02655, Eucgr.F02672, Eucgr.F02737, Eucgr.F02742, Eucgr.F02873, Eucgr.F03024, Eucgr.F03054, Eucgr.F03056, Eucgr.F03071, Eucgr.F03162, Eucgr.F03183,
Eucgr.F03194, Eucgr.F03231, Eucgr.F03265, Eucgr.F03275, Eucgr.F03302, Eucgr.F03338, Eucgr.F03342, Eucgr.F03392, Eucgr.F03572, Eucgr.F03591, Eucgr.F03603, Eucgr.F03635, Eucgr.F03704, Eucgr.F03884, Eucgr.F04076, Eucgr.F04086, Eucgr.F04102, Eucgr.F04333, Eucgr.F04386, Eucgr.F04414, Eucgr.G00005, Eucgr.G00088, Eucgr.G00353, Eucgr.G00579, Eucgr.G00599,
Eucgr.G00674, Eucgr.G00774, Eucgr.G00786, Eucgr.G00842, Eucgr.G00912, Eucgr.G00950, Eucgr.G00982, Eucgr.G00985, Eucgr.G01042, Eucgr.G01342, Eucgr.G01415, Eucgr.G01440, Eucgr.G01498, Eucgr.G01515, Eucgr.G01637, Eucgr.G01784, Eucgr.G01933, Eucgr.G01971, Eucgr.G02010, Eucgr.G02011, Eucgr.G02042, Eucgr.G02153, Eucgr.G02230, Eucgr.G02234, Eucgr.G02248,
Eucgr.G02359, Eucgr.G02583, Eucgr.G02594, Eucgr.G02598, Eucgr.G02607, Eucgr.G02641, Eucgr.G02642, Eucgr.G02653, Eucgr.G02663, Eucgr.G02667, Eucgr.G02730, Eucgr.G02756, Eucgr.G02810, Eucgr.G02820, Eucgr.G02885, Eucgr.G02897, Eucgr.G03116, Eucgr.G03125, Eucgr.G03236, Eucgr.G03384, Eucgr.G03399, Eucgr.G03400, Eucgr.G03401, Eucgr.H00010, Eucgr.H00065,
Eucgr.H00094, Eucgr.H00191, Eucgr.H00248, Eucgr.H00289, Eucgr.H00310, Eucgr.H00331, Eucgr.H00365, Eucgr.H00374, Eucgr.H00423, Eucgr.H00432, Eucgr.H00470, Eucgr.H00474, Eucgr.H00483, Eucgr.H00527, Eucgr.H00629, Eucgr.H00669, Eucgr.H00671, Eucgr.H00721, Eucgr.H00739, Eucgr.H00804, Eucgr.H00826, Eucgr.H00871, Eucgr.H00939, Eucgr.H00957, Eucgr.H01052,
Eucgr.H01053, Eucgr.H01283, Eucgr.H01457, Eucgr.H01512, Eucgr.H01604, Eucgr.H01605, Eucgr.H01628, Eucgr.H01643, Eucgr.H01706, Eucgr.H02079, Eucgr.H02148, Eucgr.H02155, Eucgr.H02325, Eucgr.H02338, Eucgr.H02392, Eucgr.H02500, Eucgr.H02501, Eucgr.H02515, Eucgr.H02520, Eucgr.H02602, Eucgr.H02641, Eucgr.H02664, Eucgr.H02665, Eucgr.H02734, Eucgr.H02874,
Eucgr.H02900, Eucgr.H02940, Eucgr.H02948, Eucgr.H03037, Eucgr.H03147, Eucgr.H03165, Eucgr.H03286, Eucgr.H03323, Eucgr.H03330, Eucgr.H03378, Eucgr.H03403, Eucgr.H03520, Eucgr.H03560, Eucgr.H03579, Eucgr.H03599, Eucgr.H03643, Eucgr.H03651, Eucgr.H03725, Eucgr.H03747, Eucgr.H03877, Eucgr.H03879, Eucgr.H03991, Eucgr.H03996, Eucgr.H04008, Eucgr.H04068,
Eucgr.H04070, Eucgr.H04089, Eucgr.H04107, Eucgr.H04186, Eucgr.H04199, Eucgr.H04200, Eucgr.H04201, Eucgr.H04202, Eucgr.H04290, Eucgr.H04349, Eucgr.H04379, Eucgr.H04445, Eucgr.H04447, Eucgr.H04670, Eucgr.H04733, Eucgr.H04779, Eucgr.H04840, Eucgr.H04931, Eucgr.H04953, Eucgr.H04955, Eucgr.H04964, Eucgr.I00019, Eucgr.I00047, Eucgr.I00176, Eucgr.I00195,
Eucgr.I00214, Eucgr.I00232, Eucgr.I00249, Eucgr.I00255, Eucgr.I00378, Eucgr.I00385, Eucgr.I00386, Eucgr.I00417, Eucgr.I00451, Eucgr.I00503, Eucgr.I00504, Eucgr.I00506, Eucgr.I00533, Eucgr.I00536, Eucgr.I00553, Eucgr.I00582, Eucgr.I00584, Eucgr.I00623, Eucgr.I00677, Eucgr.I00699, Eucgr.I00765, Eucgr.I00974, Eucgr.I01015, Eucgr.I01040, Eucgr.I01129,
Eucgr.I01231, Eucgr.I01259, Eucgr.I01289, Eucgr.I01317, Eucgr.I01404, Eucgr.I01437, Eucgr.I01451, Eucgr.I01488, Eucgr.I01523, Eucgr.I01537, Eucgr.I01544, Eucgr.I01626, Eucgr.I01699, Eucgr.I01748, Eucgr.I01751, Eucgr.I01900, Eucgr.I01982, Eucgr.I02079, Eucgr.I02098, Eucgr.I02168, Eucgr.I02177, Eucgr.I02192, Eucgr.I02194, Eucgr.I02209, Eucgr.I02365,
Eucgr.I02404, Eucgr.I02455, Eucgr.I02495, Eucgr.I02678, Eucgr.I02730, Eucgr.I02737, Eucgr.I02789, Eucgr.I02805, Eucgr.J00007, Eucgr.J00013, Eucgr.J00036, Eucgr.J00038, Eucgr.J00069, Eucgr.J00197, Eucgr.J00315, Eucgr.J00460, Eucgr.J00590, Eucgr.J00643, Eucgr.J00662, Eucgr.J00727, Eucgr.J00767, Eucgr.J00793, Eucgr.J00924, Eucgr.J00925, Eucgr.J01069,
Eucgr.J01087, Eucgr.J01278, Eucgr.J01705, Eucgr.J01755, Eucgr.J01821, Eucgr.J01909, Eucgr.J01936, Eucgr.J01960, Eucgr.J01969, Eucgr.J02035, Eucgr.J02098, Eucgr.J02137, Eucgr.J02160, Eucgr.J02225, Eucgr.J02264, Eucgr.J02316, Eucgr.J02321, Eucgr.J02461, Eucgr.J02471, Eucgr.J02562, Eucgr.J02595, Eucgr.J02777, Eucgr.J02783, Eucgr.J02793, Eucgr.J02824,
Eucgr.J02895, Eucgr.J02969, Eucgr.J02983, Eucgr.J03058, Eucgr.J03060, Eucgr.J03102, Eucgr.K00078, Eucgr.K00105, Eucgr.K00230, Eucgr.K00315, Eucgr.K00335, Eucgr.K00565, Eucgr.K00668, Eucgr.K00692, Eucgr.K00715, Eucgr.K00737, Eucgr.K00791, Eucgr.K00811, Eucgr.K00844, Eucgr.K00932, Eucgr.K00933, Eucgr.K01027, Eucgr.K01126, Eucgr.K01141, Eucgr.K01199,
Eucgr.K01305, Eucgr.K01319, Eucgr.K01385, Eucgr.K01422, Eucgr.K01615, Eucgr.K01624, Eucgr.K01625, Eucgr.K01671, Eucgr.K01822, Eucgr.K01836, Eucgr.K01997, Eucgr.K02056, Eucgr.K02094, Eucgr.K02162, Eucgr.K02258, Eucgr.K02352, Eucgr.K02353, Eucgr.K02389, Eucgr.K02399, Eucgr.K02410, Eucgr.K02444, Eucgr.K02557, Eucgr.K02679, Eucgr.K02784, Eucgr.K02799,
Eucgr.K02868, Eucgr.K03203, Eucgr.K03257, Eucgr.K03329, Eucgr.K03408, Eucgr.K03444, Eucgr.K03506, Eucgr.K03572, Eucgr.L00005, Eucgr.L00147, Eucgr.L00270, Eucgr.L00413, Eucgr.L00539, Eucgr.L00542, Eucgr.L00590, Eucgr.L00633, Eucgr.L00645, Eucgr.L00710, Eucgr.L00788, Eucgr.L00803, Eucgr.L00990, Eucgr.L01062, Eucgr.L01104, Eucgr.L01185, Eucgr.L01292,
Eucgr.L01367, Eucgr.L01821, Eucgr.L01869, Eucgr.L02063, Eucgr.L02064, Eucgr.L02111, Eucgr.L02202, Eucgr.L02369, Eucgr.L02371, Eucgr.L02400, Eucgr.L02581, Eucgr.L02678, Eucgr.L02714, Eucgr.L02743, Eucgr.L02838, Eucgr.L02840, Eucgr.L02929, Eucgr.L02949, Eucgr.L03139, Eucgr.L03142, Eucgr.L03199, Eucgr.L03214, Eucgr.L03243, Eucgr.L03323, Eucgr.L03324,
Eucgr.L03351, Eucgr.L03404, Eucgr.L03410, Eucgr.L03585
